D-ribose degradation in Litoreibacter roseus

Class: Carbohydrate metabolism. Proteins placed by automatic annotation (unreviewed entries).

Sub-pathway: D-ribose 5-phosphate from beta-D-ribopyranose
Step 2 of 2: ribokinase (EC 2.7.1.15). Genes: rbsK (KIN_08150, A0A6N6JBT1)
  D-ribose + ATP = D-ribose 5-phosphate + ADP + H(+) [RHEA:13697]
